Phytohormone action > auxin > transport > auxin efflux transporter (ABCB19)
Dioscorea dumetorum, MapMan bin assignment (PLAZA 5.0)

Identifier: 11.2.4.3
Parent bin: Phytohormone action > auxin > transport

Genes assigned to this bin (2):
- DDU049G0448
- DDU274G0246
